Target: Rarb
Organism: Mus musculus (translated from human by orthology)
Identifier: P22605
Protein name: Retinoic acid receptor beta

Regulation collected from pathway and interaction resources:
Rxrb (Retinoic acid receptor RXR-beta) activates Rarb [HINT, HPRD, HuRI, IntAct, SIGNOR, SPIKE, SignaLink3, Wang; PMID 1331778, 26871637, 15604093, 25416956, 32296183, 1310351, 1310259, 12112017, 23331499]
Rxra (Retinoic acid receptor RXR-alpha) activates Rarb [HINT, HPRD, SIGNOR, SPIKE, SignaLink3, Wang; PMID 15528208, 29021580, 7565739, 1310351, 14691372, 23331499]
Rarb (Retinoic acid receptor beta) activates Rarb [HINT, SPIKE; PMID 22355136, 25933005, 31694317, 16081280, 2153268]
Nr0b2 (Nuclear receptor subfamily 0 group B member 2) activates Rarb [SignaLink3; PMID 11368516, 23331499]
Rara (Retinoic acid receptor alpha) acts on Rarb [SPIKE; PMID 16081280, 2164682]
Thra (Thyroid hormone receptor alpha) activates Rarb [SIGNOR, SignaLink3; PMID 15650024, 23331499]
Prkd2 (Serine/threonine-protein kinase D2) acts on Rarb [PhosphoPoint, SPIKE; PMID 15231748]
Signalling regulators without a cited paper, each activates Rarb: Akt1, Mapk1, Mapk14, Mapk3 [Wang]
Rarb (Retinoic acid receptor beta) induces transcription of Rarb [ExTRI, PAZAR, RegNetwork, TFe, TRED, TRRUST, DoRothEA confidence A; PMID 10629091, 10734315, 10929206, 11158236, 11358817, 11683489, 11979430, 11980632, 12392082, 12767074, 12943740, 15651062, 15959780, 1650576, 16613989, 1668276, 16806674, 17622583, 17804711, 18075297, 20426865, 21554977, 7923214, 8388240, 8389001, 8397452, 9343411, 9343423, 9500212, 2153268]
Rara (Retinoic acid receptor alpha) induces transcription of Rarb [DoRothEA-A, ExTRI, PAZAR, RegNetwork, TRED, TRRUST, DoRothEA confidence A; PMID 10629053, 10629091, 10929206, 11497266, 11839811, 1316240, 1318502, 14528273, 1650576, 16613989, 16782888, 16832676, 2153268, 2164682, 7969156, 8001825, 8388240, 9108446, 9184230]
Rarg (Retinoic acid receptor gamma) induces transcription of Rarb [ExTRI, RegNetwork, TRED, TRRUST, DoRothEA confidence A; PMID 10075839, 10929206, 1310259, 1650576]
Creb1 (Cyclic AMP-responsive element-binding protein 1) induces transcription of Rarb [DoRothEA-A, PAZAR, RegNetwork, TRED, DoRothEA confidence A; PMID 2153268, 2164682, 7969156]
Myc (Myc proto-oncogene protein) represses transcription of Rarb [DoRothEA-A, HTRI, HTRIdb, RegNetwork, TFactS, TRED, DoRothEA confidence A; PMID 11085504, 12695333]
Rxrb (Retinoic acid receptor RXR-beta) induces transcription of Rarb [ExTRI, NTNU.Curated, SIGNOR; PMID 12767074, 1310351]
Ep300 (Histone acetyltransferase p300) induces transcription of Rarb [ENCODE-proximal, GOA; PMID 17641689]
Foxd3 induces transcription of Rarb [TRRUST, DoRothEA confidence D; PMID 23058321]
Hdac1 (Histone deacetylase 1) represses transcription of Rarb [TRRUST; PMID 14731134]
Jun (Transcription factor Jun) induces transcription of Rarb [HOCOMOCO, TRRUST, DoRothEA confidence A; PMID 9377582]
Med1 (Mediator of RNA polymerase II transcription subunit 1) represses transcription of Rarb [GOA; PMID 16723356]
Pbrm1 induces transcription of Rarb [SIGNOR; PMID 15601824]
Snw1 induces transcription of Rarb [TRRUST; PMID 19934264]
Stat5a (Signal transducer and activator of transcription 5A) induces transcription of Rarb [GOA; PMID 12393611]
Transcription factors without a cited paper, each regulates transcription of Rarb: Rxra [ENCODE-proximal, IntAct, ReMap, DoRothEA confidence B]
Binding partners, no direction known: Ep300 [SPIKE, Wang; PMID 8779723]; Ncoa1 [BioGRID, HINT, HPRD, Lit-BM-17, SPIKE; PMID 8754792, 17363140, 22355136, 25933005, 31694317, 12665583, 15604093]; Ncoa3 [HPRD, Wang; PMID 12665583]; Ncor2 [HINT, HPRD, Wang; PMID 12665583, 15604093]; Nrip1 [SPIKE, Wang; PMID 12403842]; Smad2 [HPRD, SPIKE; PMID 15231748]